Pathway: Glycerolipid metabolism - Ruficoccus sp. ZRK36
KEGG pathway rufi00561
Organism: Ruficoccus sp. ZRK36 (Prokaryotes > Bacteria > Verrucomicrobiota > Ruficoccus)
The steps and any description are KEGG's general ones. This genome's genes are matched to them by orthology.
Only part of this genome's gene assignments is listed here.
Class: Metabolism > Lipid metabolism

## Reactions
Glycerol => sn-Glycerol 3-phosphate. ATP + Glycerol <=> ADP + sn-Glycerol 3-phosphate (R00847, EC 2.7.1.30). Catalysed by glycerol kinase: glpK (K0V07_11365).
Acyl phosphate + sn-Glycerol 3-phosphate => 1-Acyl-sn-glycerol 3-phosphate. Acyl phosphate + sn-Glycerol 3-phosphate <=> 1-Acyl-sn-glycerol 3-phosphate + Orthophosphate (R12241, EC 2.3.1.275). Catalysed by acyl phosphate:glycerol-3-phosphate acyltransferase: plsY (K0V07_14995).
1,2-Diacyl-sn-glycerol => Phosphatidate. ATP + 1,2-Diacyl-sn-glycerol <=> ADP + Phosphatidate (R02240, EC 2.7.1.107). Catalysed by diacylglycerol kinase (ATP): K0V07_08880.
Digalactosyl-diacylglycerol => 1,2-Diacyl-3-beta-D-galactosyl-sn-glycerol. Digalactosyl-diacylglycerol + H2O <=> 1,2-Diacyl-3-beta-D-galactosyl-sn-glycerol + D-Galactose (R04470, EC 3.2.1.22). Catalysed by alpha-galactosidase: K0V07_16155.
D-Glycerate => 2-Phospho-D-glycerate. D-Glycerate + ATP <=> 2-Phospho-D-glycerate + ADP (R08572, EC 2.7.1.165). Catalysed by glycerate 2-kinase: K0V07_01130.
Glycerol <=> D-Glyceraldehyde. Glycerol + NADP+ <=> D-Glyceraldehyde + NADPH + H+ (R01041, EC 1.1.1.2). Catalysed by alcohol dehydrogenase (NADP+): K0V07_12085, K0V07_12090.
Acyl-[acyl-carrier protein] => Acyl phosphate. Acyl-[acyl-carrier protein] + Orthophosphate <=> Acyl phosphate + Acyl-carrier protein (R12240, EC 2.3.1.274). Catalysed by phosphate acyltransferase: plsX (K0V07_14900).
